# Protein biosynthesis > organelle machinery > plastidial ribosome > plastidial ribosome-associated proteins > ribosome biogenesis factor (RBF1)

Organism: Trochodendron aralioides
Source: MapMan bin assignment (PLAZA 5.0)

Genes assigned to this bin (1):
- TAR381G1606

Identifier: 17.7.2.3.6
Parent bin: Protein biosynthesis > organelle machinery > plastidial ribosome > plastidial ribosome-associated proteins
